UMP biosynthesis via de novo pathway in Billgrantia gudaonensis

Class: Pyrimidine metabolism. Proteins placed by automatic annotation (unreviewed entries).

Sub-pathway: (S)-dihydroorotate from bicarbonate
Step 1 of 3: carbamoyl-phosphate synthase (glutamine-hydrolyzing) (EC 6.3.5.5); glutaminase (EC 3.5.1.2). Genes: carA (SAMN04487954_11920, A0A1G9CVR1)
  hydrogencarbonate + L-glutamine + 2 ATP + H2O = carbamoyl phosphate + L-glutamate + 2 ADP + phosphate + 2 H(+) [RHEA:18633]
  L-glutamine + H2O = L-glutamate + NH4(+) [RHEA:15889]
Step 1 of 3: carbamoyl-phosphate synthase (glutamine-hydrolyzing) (EC 6.3.5.5); carbamoyl-phosphate synthase (ammonia) (EC 6.3.4.16). Genes: carB (SAMN04487954_11921, A0A1G9CWM1)
  hydrogencarbonate + L-glutamine + 2 ATP + H2O = carbamoyl phosphate + L-glutamate + 2 ADP + phosphate + 2 H(+) [RHEA:18633]
  hydrogencarbonate + NH4(+) + 2 ATP = carbamoyl phosphate + 2 ADP + phosphate + 2 H(+) [RHEA:18029]
Step 2 of 3: aspartate carbamoyltransferase (EC 2.1.3.2). Genes: SAMN04487954_102144 (A0A1G8PNW8)
  carbamoyl phosphate + L-aspartate = N-carbamoyl-L-aspartate + phosphate + H(+) [RHEA:20013]
Step 3 of 3: dihydroorotase (EC 3.5.2.3). Genes: pyrC (SAMN04487954_108117, A0A1G8WV11)
  (S)-dihydroorotate + H2O = N-carbamoyl-L-aspartate + H(+) [RHEA:24296]

Sub-pathway: orotate from (S)-dihydroorotate (quinone route)
Step 1 of 1: dihydroorotate dehydrogenase (quinone) (EC 1.3.5.2). Genes: pyrD (SAMN04487954_101140, A0A1G8MWF9)
  (S)-dihydroorotate + a quinone = orotate + a quinol [RHEA:30187]

Sub-pathway: UMP from orotate
Step 1 of 2: orotate phosphoribosyltransferase (EC 2.4.2.10). Genes: pyrE (SAMN04487954_11034, A0A1G8Y8C0)
  orotidine 5'-phosphate + diphosphate = orotate + 5-phospho-alpha-D-ribose 1-diphosphate [RHEA:10380]
Step 2 of 2: orotidine-5'-phosphate decarboxylase (EC 4.1.1.23). Genes: pyrF (SAMN04487954_104216, A0A1G8T6S6)
  orotidine 5'-phosphate + H(+) = UMP + CO2 [RHEA:11596]
